UDP-alpha-D-glucuronate biosynthesis in Micromonospora cremea

Class: Nucleotide-sugar biosynthesis. Proteins placed by automatic annotation (unreviewed entries).

Sub-pathway: UDP-alpha-D-glucuronate from UDP-alpha-D-glucose
Step 1 of 1: UDP-glucose 6-dehydrogenase (EC 1.1.1.22). Genes: SAMN04489832_5655 (A0A1N6AJU9), SAMN04489832_7140 (A0A1N6BCC5)
  UDP-alpha-D-glucose + 2 NAD(+) + H2O = UDP-alpha-D-glucuronate + 2 NADH + 3 H(+) [RHEA:23596]
